One subsystem of EMBL GEMs Streptomyces purpureus KA281, a genome-scale metabolic model of Streptomyces purpureus KA281: 87 reactions and 106 genes.
The model file names no subsystems; reactions are grouped by the subsystem or pathway that their identifiers have in BiGG, VMH, KEGG or MetaCyc, so a group may be only a fragment of its pathway.

- (S)-Propane-1,2-diol [extracellular space] ⇌ (S)-Propane-1,2-diol [cytosol]. S-Propane-1,2-diol facilitated transport, encoded by WP_019886494.1.
- H+ + L-Lactaldehyde + NADH ⇌ (S)-Propane-1,2-diol + NAD+ in the cytosol. Lacaldehyde reductase (S-propane-1,2-diol forming) (EC 1.1.1.77), no gene assigned.
- H2O + 2-Hydroxyhepta-2-4-dienedioate → 2,4-Dihydroxyhept-2-enedioate in the cytosol. 2hh24dd hydratase, encoded by WP_019889969.1.
- 2,4-Dihydroxyhept-2-enedioate → Pyruvate + Succinic semialdehyde in the cytosol. 2,4-dihydroxyhept-2-ene-1,7-dioic acid aldolase (EC 4.1.2.52), no gene assigned.
- Arbutin 6-phosphate + H2O → D-Glucose 6-phosphate + Hydroquinone in the cytosol. Arbutin 6-phosphate glucohydrolase (EC 3.2.1.86), encoded by WP_019886360.1.
- D-Glucose 1-phosphate ⇌ D-Glucose 6-phosphate in the cytosol. Phosphoglucomutase (EC 5.4.2.5), encoded by WP_019883858.1 or WP_019884066.1.
- D-Glucose 6-phosphate + UDPglucose → H+ + Alpha,alpha'-Trehalose 6-phosphate + UDP in the cytosol. Alpha,alpha-trehalose-phosphate synthase (UDP-forming) (EC 2.4.1.15), encoded by WP_019887407.1.
- H2O + Alpha,alpha'-Trehalose 6-phosphate → D-Glucose 6-phosphate + D-Glucose in the cytosol. Trehalose-6-phosphate hydrolase (EC 3.2.1.93), encoded by WP_019891694.1.
- D-Glucose ⇌ D-Fructose in the cytosol. Xylose isomerase (EC 5.3.1.5), encoded by WP_019890557.1.
- ATP + D-Fructose → ADP + D-Fructose 6-phosphate + H+ in the cytosol. Hexokinase (D-fructose:ATP) (EC 2.7.1.4), encoded by WP_019884788.1 or WP_019885356.1 or WP_052185634.1.
- D-Mannose 6-phosphate ⇌ D-Fructose 6-phosphate in the cytosol. Mannose-6-phosphate isomerase (EC 5.3.1.8), encoded by WP_019886838.1 or WP_019891356.1.
- H2O + Alpha,alpha'-Trehalose 6-phosphate → Phosphate + Trehalose in the cytosol. Trehalose-phosphatase (EC 3.1.3.12), encoded by WP_019887408.1.
- Trehalose ⇌ Maltose in the cytosol. Maltose trehalose isomerase (EC 5.4.99.16), encoded by WP_019889580.1 or WP_019891695.1.
- Maltose + Maltotriose → D-Glucose + Maltotetraose in the cytosol. Amylomaltase (maltotriose) (EC 2.4.1.25), encoded by WP_078513522.1.
- Maltose + Maltotetraose → D-Glucose + Maltopentaose in the cytosol. Amylomaltase (maltotetraose) (EC 2.4.1.25), encoded by WP_078513522.1.
- Maltose + Maltopentaose → D-Glucose + Maltohexaose in the cytosol. Amylomaltase (maltopentaose) (EC 2.4.1.25), encoded by WP_078513522.1.
- Maltose + Maltohexaose → D-Glucose + Maltoheptaose in the cytosol. Amylomaltase (maltohexaose) (EC 2.4.1.25), encoded by WP_078513522.1.
- Maltopentaose → Maltotriosyltrehalose in the cytosol. Maltooligosyltrehalose synthase (maltopentaose), no gene assigned.
- H2O + Maltotriosyltrehalose → Maltotriose + Trehalose in the cytosol. Maltooligosyltrehalose trehalohydrolase (maltotriosyltrehalose), no gene assigned.
- N-acetylmuramate 6-phosphate + H2O → N-Acetyl-D-glucosamine 6-phosphate + D-Lactate in the cytosol. N-acetylmuramate 6-phosphate hydrolase (EC 4.2.1.126), encoded by WP_019887385.1.
- N-Acetyl-D-glucosamine 6-phosphate + H2O → Acetate + D-Glucosamine 6-phosphate in the cytosol. N-acetylglucosamine-6-phosphate deacetylase (EC 3.5.1.25), encoded by WP_028797687.1.
- D-Glucosamine 6-phosphate + H2O → D-Fructose 6-phosphate + Ammonium in the cytosol. Glucosamine-6-phosphate deaminase (EC 3.5.99.6), encoded by WP_019887412.1 or WP_019889326.1.
- N-Acetyl-D-mannosamine 6-phosphate ⇌ N-Acetyl-D-glucosamine 6-phosphate in the cytosol. N-acetylmannosamine 6-phosphate epimerase (EC 5.1.3.9), no gene assigned.
- D-Glyceraldehyde + H+ + NADH ⇌ Glycerol + NAD+ in the cytosol. Alcohol dehydrogenase (glycerol) (EC 1.1.1.72), encoded by WP_019887217.1 or WP_028797355.1.
- ATP + Glycerol → ADP + Glycerol 3-phosphate + H+ in the cytosol. Glycerol kinase (EC 2.7.1.30), encoded by WP_019884714.1 or WP_019885008.1.
- Glycerol 3-phosphate + H2O → Glycerol + Phosphate in the cytosol. Glycerol-3-phosphatase (EC 3.1.3.21), encoded by WP_019885968.1.
- H2O + NAD+ + Phenylacetaldehyde ⇌ 2 H+ + NADH + Phenylacetic acid in the cytosol. Aldehyde dehydrogenase (phenylacetaldehyde, NAD) (EC 1.2.1.5), encoded by WP_019884953.1.
- ATP + CoA + Phenylacetic acid → AMP + Phenylacetyl-CoA + Diphosphate in the cytosol. Phenylacetate-CoA ligase (EC 6.2.1.30), encoded by WP_019884009.1 or WP_078513465.1.
- H+ + NADPH + O2 + Phenylacetyl-CoA → H2O + NADP+ + Ring 1,2-epoxyphenylacetyl-CoA in the cytosol. Ring 1,2-phenylacetyl-CoA epoxidase (NADPH), encoded by WP_019887910.1 and WP_019887911.1 and WP_019887912.1 and WP_019887914.1 and WP_078513544.1.
- Ring 1,2-epoxyphenylacetyl-CoA ⇌ 2-oxepin-2(3H)-ylideneacetyl-CoA in the cytosol. Ring 1,2-epoxyphenylacetyl-CoA isomerase (oxepin-CoA forming), encoded by WP_019889210.1.
- 2-oxepin-2(3H)-ylideneacetyl-CoA + 2 H2O + NADP+ → 3-oxo-5,6-dehydrosuberyl-CoA + 2 H+ + NADPH in the cytosol. Oxepin-CoA hydrolase/ 3-oxo-5,6-dehydrosuberyl-CoA semialdehyde dehydrogenase (NADP+), no gene assigned.
- 3-oxo-5,6-dehydrosuberyl-CoA + CoA → 2,3-dehydroadipyl-CoA + Acetyl-CoA in the cytosol. 3-oxo-5,6-dehydrosuberyl-CoA thiolase (EC 2.3.1.223), encoded by WP_019889210.1 and WP_019890895.1.
- 2,3-dehydroadipyl-CoA + H2O ⇌ (3S)-3-Hydroxyadipyl-CoA in the cytosol. 2,3-dehydroadipyl-CoA hydratase (EC 4.2.1.17), encoded by WP_019890174.1.
- (3S)-3-Hydroxyadipyl-CoA + NAD+ ⇌ H+ + NADH + 3-Oxoadipyl-CoA in the cytosol. 3-hydroxyadipyl-CoA dehydrogenase (NAD+) (EC 1.1.1.35), no gene assigned.
- Acetoacetate + Acetyl-CoA → Acetoacetyl-CoA + Acetate in the cytosol. Acetyl-CoA:acetoacetyl-CoA transferase (EC 2.8.3.8), no gene assigned.
- H2O + NADP+ + Propanal → 2 H+ + NADPH + Propionate (n-C3:0) in the cytosol. Aldehyde dehydrogenase (propanal, NADP), encoded by WP_019891399.1.
- ADP + Propanoyl phosphate ⇌ ATP + Propionate (n-C3:0) in the cytosol. Propionate kinase (EC 2.7.2.15), encoded by WP_019887408.1 or WP_019889562.1.
- Butanal + H2O + NAD+ → Butyrate (n-C4:0) + 2 H+ + NADH in the cytosol. Aldehyde dehydrogenase (butanal, NAD), encoded by WP_019888393.1 or WP_019888970.1.
- Butanal + H2O + Ferredoxin (oxidized form 4:2) ⇌ Butyrate (n-C4:0) + 3 H+ + Ferredoxin (reduced form 4:2) in the cytosol. Butyraldehyde:ferredoxin oxidoreductase, no gene assigned.
- (S)-3-Methyl-2-oxopentanoate + CoA + Ferredoxin (oxidized form 4:2) ⇌ CO2 + H+ + 2-Methylbutanoyl-CoA + Ferredoxin (reduced form 4:2) in the cytosol. 3-methyl-2-oxopentanoate dehydrogenase (ferredoxin), no gene assigned.
- Allantoate + 2 H+ + 2 H2O → CO2 + 2 Ammonium + (-)-Ureidoglycolate in the cytosol. Allantoate amidohydrolase (EC 3.5.3.9), encoded by WP_019886922.1.
- N-Acetyl-D-mannosamine + ATP → N-Acetyl-D-mannosamine 6-phosphate + ADP + H+ in the cytosol. N-acetyl-D-mannosamine kinase (EC 2.7.1.60), encoded by WP_019890558.1.
- L-Arabinose ⇌ L-Ribulose in the cytosol. L-arabinose isomerase (EC 5.3.1.4), encoded by WP_019890073.1.
- ATP + L-Ribulose → ADP + H+ + L-Ribulose 5-phosphate in the cytosol. L-ribulokinase (L-ribulose) (EC 2.7.1.16), encoded by WP_019890072.1.
- L-Ribulose 5-phosphate ⇌ D-Xylulose 5-phosphate in the cytosol. L-ribulose-phosphate 4-epimerase (EC 5.1.3.4), encoded by WP_028798080.1.
- L-Arginine + H2O → L-Citrulline + Ammonium in the cytosol. Arginine deiminase (EC 3.5.3.6), encoded by WP_019890134.1 or WP_019890719.1.
- L-ascorbate-6-phosphate + H2O → 3-keto-L-gulonate-6-phosphate + H+ in the cytosol. L-ascorbate 6-phosphate lactonase (EC 3.1.1.-), encoded by WP_019890677.1.
- 3-keto-L-gulonate-6-phosphate + H+ → CO2 + L-Xylulose 5-phosphate in the cytosol. 3-keto-L-gulonate 6-phosphate decarboxylase (EC 4.1.1.85), no gene assigned.
- L-Xylulose 5-phosphate → L-Ribulose 5-phosphate in the cytosol. L-xylulose 5-phosphate 3-epimerase (EC 5.1.3.22), encoded by WP_019890541.1 or WP_028798080.1.
- H2O + 6pgg c → D-Glucose 6-phosphate + D-Glucose in the cytosol. 6-phospho-beta-glucosidase, encoded by WP_019886360.1.
- H2O + Cyclic diguanosine monophosphate → H+ + 5-Phosphoguanylyl(3->5)guanosine in the cytosol. 3,5-cyclic-nucleotide phosphodiesterase, encoded by WP_019886063.1 or WP_019888023.1 or WP_019889656.1 or WP_019889903.1 or WP_019890868.1 or WP_028797956.1.
- Diacetylchitobiose-6-phosphate + H2O → N-Acetyl-D-glucosamine + N-Acetyl-D-glucosamine 6-phosphate in the cytosol. Diacetylchitobiose-6-phosphate hydrolase, encoded by WP_019890570.1.
- 2-Dehydro-3-deoxy-D-gluconate + ATP → 2-Dehydro-3-deoxy-D-gluconate 6-phosphate + ADP + H+ in the cytosol. 2-dehydro-3-deoxygluconokinase (EC 2.7.1.45), encoded by WP_078513395.1.
- ATP + Deoxyribose → 2-Deoxy-D-ribose 5-phosphate + ADP + H+ in the cytosol. Deoxyribokinase (EC 2.7.1.15), encoded by WP_019885466.1.
- 2-Deoxy-D-ribose 5-phosphate → Acetaldehyde + Glyceraldehyde 3-phosphate in the cytosol. Deoxyribose-phosphate aldolase (EC 4.1.2.4), encoded by WP_040875190.1.
- Acetaldehyde + H2O + NAD+ → Acetate + 2 H+ + NADH in the cytosol. Aldehyde dehydrogenase (acetaldehyde, NAD) (EC 1.2.1.5), encoded by WP_019885943.1 or WP_019887159.1 or WP_019888393.1 or WP_019888970.1 or WP_019891276.1 or WP_019891399.1.
- Acetaldehyde + H2O + NADP+ → Acetate + 2 H+ + NADPH in the cytosol. Aldehyde dehydrogenase (acetaldehyde, NADP) (EC 1.2.1.5), encoded by WP_019891399.1.
- D-Tagatose 1,6-biphosphate ⇌ Dihydroxyacetone phosphate + Glyceraldehyde 3-phosphate in the cytosol. Tagatose-bisphosphate aldolase (EC 4.1.2.40), no gene assigned.
- D-tartrate → H2O + Oxaloacetate in the cytosol. D(-)-tartrate dehydratase (EC 4.2.1.81), encoded by WP_019889123.1.
- ATP + D-Fructose 1-phosphate → ADP + D-Fructose 1,6-bisphosphate + H+ in the cytosol. Fructose-1-phosphate kinase (EC 2.7.1.56), encoded by WP_019887418.1.
- Galactitol 1-phosphate + NAD+ ⇌ H+ + NADH + D-Tagatose 6-phosphate in the cytosol. Galactitol-1-phosphate dehydrogenase (EC 1.1.1.251, 1.1.1.), encoded by WP_028797550.1.
- ATP + D-Tagatose 6-phosphate → ADP + H+ + D-Tagatose 1,6-biphosphate in the cytosol. Phosphofructokinase (EC 2.7.1.56), encoded by WP_019887418.1.
- ATP + D-Gluconate → 6-Phospho-D-gluconate + ADP + H+ in the cytosol. Gluconokinase (EC 2.7.1.12), encoded by WP_019885038.1.
- Hydroxypyruvate ⇌ 2-Hydroxy-3-oxopropanoate in the cytosol. Hydroxypyruvate isomerase (EC 5.3.1.22), encoded by WP_019890361.1.
- 2-Hydroxy-3-oxopropanoate + H+ + NADH ⇌ (R)-Glycerate + NAD+ in the cytosol. Tartronate semialdehyde reductase (EC 1.1.1.60), encoded by WP_019890360.1.
- Myo-Inositol + NADP+ ⇌ H+ + NADPH + 2-Inosose in the cytosol. Ketoinositol reductase, encoded by WP_019884557.1 or WP_052185617.1.
- H2O + Lactose → D-Galactose + D-Glucose in the cytosol. B-galactosidase (EC 3.2.1.23), encoded by WP_078513418.1.
- ATP + D-Galactose ⇌ ADP + Alpha-D-Galactose 1-phosphate + H+ in the cytosol. Galactokinase (EC 2.7.1.6), encoded by WP_019887019.1.
- H2O + Lactose → D-Galactose + D-Glucose in the periplasm. B-galactosidase (EC 3.2.1.23), encoded by WP_019886543.1 or WP_078513418.1.
- H2O + L-Lactaldehyde + NAD+ → 2 H+ + L-Lactate + NADH in the cytosol. Lactaldehyde dehydrogenase (EC 1.2.1.22), encoded by WP_019888393.1 or WP_019888970.1 or WP_019891399.1 or WP_028797355.1.
- Succinyl-CoA → (S)-Methylmalonyl-CoA in the cytosol. Methylmalonyl-CoA mutase, encoded by WP_078513576.1.
- (R)-Methylmalonyl-CoA ⇌ (S)-Methylmalonyl-CoA in the cytosol. Methylmalonyl-CoA epimerase (EC 5.1.99.1), encoded by WP_019889534.1 or WP_052185702.1.
- Succinyl-CoA → (R)-Methylmalonyl-CoA in the cytosol. Methylmalonyl-CoA mutase (EC 5.4.99.2), encoded by WP_019888956.1 or WP_078513576.1 or (WP_019888870.1 and WP_019888937.1) or (WP_019890118.1 and WP_019890119.1).
- 2-Phosphoglycolate + H2O → Glycolate + Phosphate in the cytosol. Phosphoglycolate phosphatase (EC 3.1.3.18), encoded by WP_019884066.1 or WP_019885004.1 or WP_019886424.1 or WP_028797480.1.
- Glycolate + Ubiquinone-8 → Glyoxylate + Ubiquinol-8 in the cytosol. Glycolate oxidase, encoded by WP_028797585.1.
- Glycolate + Menaquinone 8 → Glyoxylate + Menaquinol 8 in the cytosol. Glycolate oxidase, encoded by WP_028797585.1.
- 2-Demethylmenaquinone 8 + Glycolate → 2-Demethylmenaquinol 8 + Glyoxylate in the cytosol. Glycolate oxidase, encoded by WP_028797585.1.
- D-Mannose 1-phosphate ⇌ D-Mannose 6-phosphate in the cytosol. Phosphomannomutase (EC 5.4.2.8), encoded by WP_019884692.1 or WP_019888778.1 or WP_019888976.1 or WP_028797598.1.
- H2O + D-Mannose 6-phosphate → D-Mannose + Phosphate in the cytosol. Mannose 6-phosphate phosphatase, encoded by WP_019885187.1.
- ATP + D-Mannose → ADP + H+ + D-Mannose 6-phosphate in the cytosol. Hexokinase (D-mannose:ATP) (EC 2.7.1.7), no gene assigned.
- Phosphate + Propanoyl-CoA → CoA + Propanoyl phosphate in the cytosol. Phosphate acetyltransferase (EC 2.3.1.8), no gene assigned.
- ATP + D-Ribose → ADP + H+ + Alpha-D-Ribose 5-phosphate in the cytosol. Ribokinase (EC 2.7.1.15), encoded by WP_019885466.1.
- UDPglucose ⇌ UDPgalactose in the cytosol. UDPglucose 4-epimerase (EC 5.1.3.2), encoded by WP_019884071.1 or WP_019884374.1 or WP_019885836.1 or WP_019887020.1 or WP_019889251.1 or WP_019889554.1 or WP_019890949.1 or WP_019891305.1 or WP_019891352.1 or WP_028798170.1 or WP_078513372.1.
- D-Xylose ⇌ D-Xylulose in the cytosol. Xylose isomerase (EC 5.3.1.5), encoded by WP_019890557.1.
- ATP + D-Xylulose → ADP + H+ + D-Xylulose 5-phosphate in the cytosol. Xylulokinase (EC 2.7.1.17), encoded by WP_019890556.1 or WP_028797491.1.
- Formyl-CoA + Oxalate ⇌ Formate + Oxalyl-CoA in the cytosol. Formyl-CoA Transferase (EC 2.8.3.16), encoded by WP_019885097.1 or WP_019885467.1.
- H+ + Oxalyl-CoA → CO2 + Formyl-CoA in the cytosol. Oxalyl-CoA decarboxylase (EC 4.1.1.8), no gene assigned.

Subsystem: Alternate Carbon Metabolism